D4A7D6
Organism: Rattus norvegicus (translated from human by orthology)
Evidence: text mining, prediction, high-throughput screens or automatic expansion of pathway diagrams; not curated as such by hand
Identifier: D4A7D6

Text-mined or predicted regulation:
1. Phosphorylation at Thr315 by Cdk2 [KEA; PMID 17570479]
2. Phosphorylation at Ser686 by Cdk2 [KEA; PMID 17570479]; Gsk3b [KEA; PMID 17570479]; A6JJR8 [KEA; PMID 17570479]; Mapk3 [KEA; PMID 17570479]